# Chromatin organisation > DNA methylation > ROS1-mediated DNA demethylation > ROS1-recruitment complex > transposon-derived factor HDP1

Organism: Cucumis sativus L.
Source: MapMan bin assignment (PLAZA 5.0)

Genes assigned to this bin (1):
- CsaV3_7G026680

Identifier: 12.5.3.2.4
Parent bin: Chromatin organisation > DNA methylation > ROS1-mediated DNA demethylation > ROS1-recruitment complex
